CHM: predicted functional interactions
Reactome functional interaction network. Organism: Homo sapiens.

- CHM has a predicted functional interaction (classifier score) with CHML (0.96), RAB17 (0.92), RAB20 (0.89), RAB43 (0.89), RAB5B (0.92), RAB5C (0.92), RAB6B (0.89).